Pentose and glucuronate interconversions - Sphingobacterium multivorum
KEGG pathway smui00040
Organism: Sphingobacterium multivorum (Prokaryotes > Bacteria > Bacteroidota > Sphingobacterium)
Derived from the reference map by orthology, which does not show that the pathway is active here.
Class: Metabolism > Carbohydrate metabolism

Galacturonate degradation, bacteria, galacturonate => pyruvate + glyceraldehyde-3P (module M00631, complete in this genome)
1. D-Galacturonate <=> D-Tagaturonate (R01983, EC 5.3.1.12). Catalysed by glucuronate isomerase: uxaC (I6J00_15535).
2. D-Tagaturonate => D-Altronate. D-Altronate + NAD+ <=> D-Tagaturonate + NADH + H+ (R02555, EC 1.1.1.58). Catalysed by tagaturonate reductase: I6J00_09550.
3. D-Altronate => 2-Dehydro-3-deoxy-D-gluconate. D-Altronate <=> 2-Dehydro-3-deoxy-D-gluconate + H2O (R01540, EC 4.2.1.7). Catalysed by altronate hydrolase: I6J00_11430.
4. 2-Dehydro-3-deoxy-D-gluconate <=> 2-Dehydro-3-deoxy-6-phospho-D-gluconate. ATP + 2-Dehydro-3-deoxy-D-gluconate <=> ADP + 2-Dehydro-3-deoxy-6-phospho-D-gluconate (R01541, EC 2.7.1.45). Catalysed by 2-dehydro-3-deoxygluconokinase: I6J00_15540.
5. 2-Dehydro-3-deoxy-6-phospho-D-gluconate <=> Pyruvate + D-Glyceraldehyde 3-phosphate. 2-Dehydro-3-deoxy-6-phospho-D-gluconate <=> D-Glyceraldehyde 3-phosphate + Pyruvate (R05605, EC 4.1.2.14). Catalysed by 2-dehydro-3-deoxyphosphogluconate aldolase / (4S)-4-hydroxy-2-oxoglutarate aldolase: I6J00_15545.

Further reactions
UDP-glucose <=> UDP-glucuronate. UDP-glucose + H2O + 2 NAD+ <=> UDP-glucuronate + 2 NADH + 2 H+ (R00286, EC 1.1.1.22). Catalysed by UDPglucose 6-dehydrogenase: I6J00_15195, I6J00_17790, I6J00_18215.
beta-D-Glucuronoside => D-Glucuronate. H2O + beta-D-Glucuronoside <=> D-Glucuronate + Alcohol (R01478, EC 3.2.1.31). Catalysed by beta-glucuronidase: I6J00_23040.
D-Xylulose <=> D-Xylulose 5-phosphate. ATP + D-Xylulose <=> ADP + D-Xylulose 5-phosphate (R01639, EC 2.7.1.17). Catalysed by xylulokinase: I6J00_11305.
D-Glucose 1-phosphate => UDP-glucose. UTP + D-Glucose 1-phosphate <=> Diphosphate + UDP-glucose (R00289, EC 2.7.7.9). Catalysed by UTP--glucose-1-phosphate uridylyltransferase: I6J00_16570.
D-Glucuronate <=> D-Fructuronate (R01482, EC 5.3.1.12). Catalysed by glucuronate isomerase: uxaC.
D-Mannonate <=> 2-Dehydro-3-deoxy-D-gluconate. D-Mannonate <=> 2-Dehydro-3-deoxy-D-gluconate + H2O (R05606, EC 4.2.1.8). Catalysed by mannonate dehydratase: uxuA (I6J00_24625).
2,5-Dioxopentanoate => 2-Oxoglutarate. 2,5-Dioxopentanoate + NADP+ + H2O <=> 2-Oxoglutarate + NADPH + H+ (R00264, EC 1.2.1.26). Catalysed by 2,5-dioxopentanoate dehydrogenase: I6J00_25910.
D-Xylose <=> D-Xylulose (R01432, EC 5.3.1.5). Catalysed by xylose isomerase: xylA (I6J00_11300).
5-Dehydro-4-deoxy-D-glucuronate <=> (4S)-4,6-Dihydroxy-2,5-dioxohexanoate (R04383, EC 5.3.1.17). Catalysed by 4-deoxy-L-threo-5-hexosulose-uronate ketol-isomerase: kduI (I6J00_17010).
4-Deoxy-L-threo-hex-4-enopyranuronate <=> 5-Dehydro-4-deoxy-D-glucuronate (R13196, EC 4.2.99.25). Catalysed by unsaturated pyranuronate lyase: I6J00_25590.
2-Dehydro-3-deoxy-D-gluconate <=> (4S)-4,6-Dihydroxy-2,5-dioxohexanoate. 2-Dehydro-3-deoxy-D-gluconate + NAD+ <=> (4S)-4,6-Dihydroxy-2,5-dioxohexanoate + NADH + H+ (R01542, EC 1.1.1.127). Catalysed by 2-dehydro-3-deoxy-D-gluconate 5-dehydrogenase: I6J00_17000.
D-Ribulose 5-phosphate <=> D-Xylulose 5-phosphate (R01529, EC 5.1.3.1). Catalysed by ribulose-phosphate 3-epimerase: I6J00_05015.
D-Ribulose <=> D-Ribulose 5-phosphate. ATP + D-Ribulose <=> ADP + D-Ribulose 5-phosphate (R01526, EC 2.7.1.16). Catalysed by L-ribulokinase: I6J00_14185.
L-Arabinose <=> L-Ribulose (R01761, EC 5.3.1.4). Catalysed by L-arabinose isomerase: araA (I6J00_14175).
L-Ribulose <=> L-Ribulose 5-phosphate. ATP + L-Ribulose <=> ADP + L-Ribulose 5-phosphate (R02439, EC 2.7.1.16). Catalysed by L-ribulokinase: I6J00_14185.
L-Ribulose 5-phosphate <=> D-Xylulose 5-phosphate (R05850, EC 5.1.3.4). Catalysed by L-ribulose-5-phosphate 4-epimerase: I6J00_14180.

Modules complete in this genome
Galacturonate degradation, bacteria, galacturonate => pyruvate + glyceraldehyde-3P (M00631)
